Purine and Pyrimidine Biosynthesis in Mesorhizobium australicum B5P
Subsystem of EMBL GEMs Mesorhizobium australicum B5P, a genome-scale metabolic model of Mesorhizobium australicum B5P. It holds 24 reactions and 27 genes.
The model file names no subsystems; reactions are grouped by the subsystem or pathway that their identifiers have in BiGG, VMH, KEGG or MetaCyc, so a group may be only a fragment of its pathway.

1. Adenylosuccinate synthase (ADSS), EC 6.3.4.4
   L-Aspartate + GTP + IMP => N6-(1,2-Dicarboxyethyl)-AMP + GDP + 2 H+ + Phosphate  (cytosol)
   Genes: WP_085466933.1

2. Adenylsuccinate lyase (ADSL1r), EC 4.3.2.2
   N6-(1,2-Dicarboxyethyl)-AMP <=> AMP + Fumarate  (cytosol)
   Genes: WP_085465626.1

3. Adenylosuccinate lyase (ADSL2r), EC 4.3.2.2
   (S)-2-[5-Amino-1-(5-phospho-D-ribosyl)imidazole-4-carboxamido]succinate <=> 5-Amino-1-(5-Phospho-D-ribosyl)imidazole-4-carboxamide + Fumarate  (cytosol)
   Genes: WP_085465626.1

4. Phosphoribosylaminoimidazolecarboxamide formyltransferase (AICART), EC 2.1.2.3
   10-Formyltetrahydrofolate + 5-Amino-1-(5-Phospho-D-ribosyl)imidazole-4-carboxamide <=> 5-Formamido-1-(5-phospho-D-ribosyl)imidazole-4-carboxamide + 5,6,7,8-Tetrahydrofolate  (cytosol)
   Genes: WP_085463689.1

5. IMP cyclohydrolase (IMPC), EC 3.5.4.10
   H2O + IMP <=> 5-Formamido-1-(5-phospho-D-ribosyl)imidazole-4-carboxamide  (cytosol)
   Genes: WP_085463689.1

6. Phosphoribosylglycinamide formyltransferase (GARFT), EC 2.1.2.2
   10-Formyltetrahydrofolate + N1-(5-Phospho-D-ribosyl)glycinamide <=> N2-Formyl-N1-(5-phospho-D-ribosyl)glycinamide + H+ + 5,6,7,8-Tetrahydrofolate  (cytosol)
   Genes: WP_085464910.1

7. Phosphoribosylformylglycinamidine synthase (PRFGS), EC 6.3.5.3
   ATP + N2-Formyl-N1-(5-phospho-D-ribosyl)glycinamide + L-Glutamine + H2O => ADP + 2-(Formamido)-N1-(5-phospho-D-ribosyl)acetamidine + L-Glutamate + H+ + Phosphate  (cytosol)
   Genes: WP_085465631.1 or WP_085467753.1

8. Phosphoribosylaminoimidazole synthase (PRAIS), EC 6.3.3.1
   ATP + 2-(Formamido)-N1-(5-phospho-D-ribosyl)acetamidine => ADP + 5-amino-1-(5-phospho-D-ribosyl)imidazole + 2 H+ + Phosphate  (cytosol)
   Genes: WP_085464911.1

9. Phosphoribosylaminoimidazole carboxylase (AIRC2), EC 6.3.4.18
   5-amino-1-(5-phospho-D-ribosyl)imidazole + ATP + Bicarbonate => 5-phosphoribosyl-5-carboxyaminoimidazole + ADP + H+ + Phosphate  (cytosol)
   Genes: WP_085467191.1

10. Phosphoribosylaminoimidazole carboxylase (mutase rxn) (AIRC3), EC 5.4.99.18
   5-amino-1-(5-phospho-D-ribosyl)imidazole-4-carboxylate <=> 5-phosphoribosyl-5-carboxyaminoimidazole  (cytosol)
   Genes: WP_085467190.1

11. Aspartate carbamoyltransferase (ASPCT), EC 2.1.3.2
   L-Aspartate + Carbamoyl phosphate => N-Carbamoyl-L-aspartate + H+ + Phosphate  (cytosol)
   Genes: WP_085467689.1

12. Dihydroorotase (DHORTS), EC 3.5.2.3
   (S)-Dihydroorotate + H2O <=> N-Carbamoyl-L-aspartate + H+  (cytosol)
   Genes: WP_085464834.1 or WP_085465075.1 or WP_085467132.1

13. CTP synthase (glutamine) (CTPS2), EC 6.3.4.2
   ATP + L-Glutamine + H2O + UTP => ADP + CTP + L-Glutamate + 2 H+ + Phosphate  (cytosol)
   Genes: WP_085465522.1

14. Dihydoorotic acid dehydrogenase (quinone8) (DHORD2)
   (S)-Dihydroorotate + Ubiquinone-8 => Orotate + Ubiquinol-8  (cytosol)
   Genes: WP_085464111.1

15. Orotate phosphoribosyltransferase (ORPT), EC 2.4.2.10
   Orotidine 5'-phosphate + Diphosphate <=> Orotate + 5-Phospho-alpha-D-ribose 1-diphosphate  (cytosol)
   Genes: WP_085464819.1 or WP_085467135.1

16. Glutamine phosphoribosyldiphosphate amidotransferase (GLUPRT), EC 2.4.2.14
   L-Glutamine + H2O + 5-Phospho-alpha-D-ribose 1-diphosphate => L-Glutamate + Diphosphate + 5-Phospho-beta-D-ribosylamine  (cytosol)
   Genes: WP_085464865.1

17. Phosphoribosylglycinamide synthase (PRAGSr), EC 6.3.4.13
   ATP + Glycine + 5-Phospho-beta-D-ribosylamine <=> ADP + N1-(5-Phospho-D-ribosyl)glycinamide + H+ + Phosphate  (cytosol)
   Genes: WP_085464453.1 or WP_085464911.1

18. Dihydroorotic acid (menaquinone-8) (DHORD5)
   (S)-Dihydroorotate + Menaquinone 8 => Menaquinol 8 + Orotate  (cytosol)
   Genes: WP_085464111.1 or (WP_085467133.1 and WP_085467134.1)

19. Dihydoorotic acid dehydrogenase  irreversible (DHORDi), EC 1.3.99.11
   (S)-Dihydroorotate + O2 => Hydrogen peroxide + Orotate  (cytosol)
   Genes: WP_085464111.1 or (WP_085467133.1 and WP_085467134.1)

20. IMP dehydrogenase (IMPD), EC 1.1.1.205
   H2O + IMP + Nicotinamide adenine dinucleotide => H+ + Nicotinamide adenine dinucleotide - reduced + Xanthosine 5'-phosphate  (cytosol)
   Genes: WP_085464302.1

21. GMP synthase (GMPS), EC 6.3.5.2
   ATP + Ammonium + Xanthosine 5'-phosphate => AMP + GMP + 2 H+ + Diphosphate  (cytosol)
   Genes: WP_085464202.1 or WP_085464315.1

22. GMP synthase (GMPS2), EC 6.3.5.2
   ATP + L-Glutamine + H2O + Xanthosine 5'-phosphate => AMP + L-Glutamate + GMP + 2 H+ + Diphosphate  (cytosol)
   Genes: WP_085464202.1 or WP_085464315.1

23. Orotidine-5'-phosphate decarboxylase (OMPDC), EC 4.1.1.23
   H+ + Orotidine 5'-phosphate => CO2 + UMP  (cytosol)
   Genes: WP_085463027.1 or WP_085467128.1

24. Phosphoribosylaminoimidazolesuccinocarboxamide synthase (PRASCSi), EC 6.3.2.6
   5-amino-1-(5-phospho-D-ribosyl)imidazole-4-carboxylate + L-Aspartate + ATP => (S)-2-[5-Amino-1-(5-phospho-D-ribosyl)imidazole-4-carboxamido]succinate + ADP + H+ + Phosphate  (cytosol)
   Genes: WP_085467752.1